Polypeptide chain elongation in Abyssibacter profundi

Class: Protein biosynthesis. Proteins placed by automatic annotation (unreviewed entries).

Other members. Genes: efp (DEH80_10265, A0A363UK50)
